3-deoxy-D-manno-octulosonate biosynthesis in Prochlorococcus marinus str. MIT 9303

Class: Carbohydrate biosynthesis. Proteins placed by automatic annotation (unreviewed entries).

Sub-pathway: 3-deoxy-D-manno-octulosonate from D-ribulose 5-phosphate
Step 2 of 3: 3-deoxy-8-phosphooctulonate synthase (EC 2.5.1.55). Genes: kdsA (P9303_25561, A2CCS7)
  D-arabinose 5-phosphate + phosphoenolpyruvate + H2O = 3-deoxy-alpha-D-manno-2-octulosonate-8-phosphate + phosphate [RHEA:14053]
